Organism: Lactobacillus xujianguonis. Proteins placed by automatic annotation (unreviewed entries).

Sub-pathway: UDP from UMP (UMPK route)
Step 1 of 1: UMP kinase (EC 2.7.4.22). Genes: pyrH (EJK17_00985, A0A437SXD7)
  UMP + ATP = UDP + ADP [RHEA:24400]

Sub-pathway: CTP from UDP
Step 2 of 2: CTP synthase (glutamine hydrolyzing) (EC 6.3.4.2). Genes: pyrG (EJK17_09440, A0A437ST37)
  UTP + L-glutamine + ATP + H2O = CTP + L-glutamate + ADP + phosphate + 2 H(+) [RHEA:26426]
  L-glutamine + H2O = L-glutamate + NH4(+) [RHEA:15889]
  UTP + NH4(+) + ATP = CTP + ADP + phosphate + 2 H(+) [RHEA:16597]

Pathway: CTP biosynthesis via de novo pathway (pyrimidine metabolism) in Lactobacillus xujianguonis.
